Organism: Meloidogyne hapla. Proteins placed by automatic annotation (unreviewed entries).

Sub-pathway: N-acetyl-alpha-D-glucosamine 1-phosphate from alpha-D-glucosamine 6-phosphate (route I)
Step 1 of 2: glucosamine-phosphate N-acetyltransferase (EC 2.3.1.4). Genes: A0A1I8BUG6
  D-glucosamine 6-phosphate + acetyl-CoA = N-acetyl-D-glucosamine 6-phosphate + CoA + H(+) [RHEA:10292]

Pathway: UDP-N-acetyl-alpha-D-glucosamine biosynthesis (nucleotide-sugar biosynthesis) in Meloidogyne hapla.
